A KEGG organism pathway
Organism: Zymobacter palmae (Prokaryotes > Bacteria > other Gammaproteobacteria > Zymobacter)
Derived from the reference map by orthology, which does not show that the pathway is active here.

## Genes
* ZBT109_0165: 5-formyltetrahydrofolate cyclo-ligase [K01934; EC 6.3.3.2]
* ZBT109_0526: dihydrofolate reductase [K00287; EC 1.5.1.3]
* ZBT109_2028: glycine/serine hydroxymethyltransferase [K00600; EC 2.1.2.1]
* ZBT109_0525: thymidylate synthase [K00560; EC 2.1.1.45]
* ZBT109_0244: homocysteine/selenocysteine methylase [K00547; EC 2.1.1.10]

This pathway is Folate transport and metabolism - Zymobacter palmae.
KEGG pathway zpl04981
Class: Organismal Systems > Digestive system
